Mycobactin biosynthesis in Nocardia cyriacigeorgica GUH-2

Class: Siderophore biosynthesis. Proteins placed by automatic annotation (unreviewed entries).

Other members. Genes: NOCYR_3282 (H6QYJ7), NOCYR_0751 (H6QZ09), NOCYR_0752 (H6QZ10), NOCYR_0753 (H6QZ11), mbtE (NOCYR_0792, H6QZU0), NOCYR_0795 (H6QZU3), mbtB (NOCYR_0797, H6QZU5), NOCYR_0798 (H6QZU6), NOCYR_4800 (H6R1H4), NOCYR_4843 (H6R2A4), NOCYR_4844 (H6R2A5), NOCYR_2584 (H6R5M3), NOCYR_2585 (H6R5M4), NOCYR_4062 (H6R872), NOCYR_4098 (H6R8A8), NOCYR_1701 (H6RB54)
